Organism: Gordonia lacunae. Proteins placed by automatic annotation (unreviewed entries).

Sub-pathway: (S)-tetrahydrodipicolinate from L-aspartate
Step 1 of 4: aspartate kinase (EC 2.7.2.4). Genes: CA982_01360 (A0A2C9ZJV9)
  L-aspartate + ATP = 4-phospho-L-aspartate + ADP [RHEA:23776]
Step 2 of 4: aspartate-semialdehyde dehydrogenase (EC 1.2.1.11). Genes: asd (CA982_01365, A0A2C9ZJW2)
  L-aspartate 4-semialdehyde + phosphate + NADP(+) = 4-phospho-L-aspartate + NADPH + H(+) [RHEA:24284]
Step 3 of 4: 4-hydroxy-tetrahydrodipicolinate synthase (EC 4.3.3.7). Genes: dapA (CA982_25805, A0A243Q570)
  L-aspartate 4-semialdehyde + pyruvate = (2S,4S)-4-hydroxy-2,3,4,5-tetrahydrodipicolinate + H2O + H(+) [RHEA:34171]
Step 4 of 4: 4-hydroxy-tetrahydrodipicolinate reductase (EC 1.17.1.8). Genes: dapB (CA982_24950, A0A2C9ZHW0)
  (S)-2,3,4,5-tetrahydrodipicolinate + NAD(+) + H2O = (2S,4S)-4-hydroxy-2,3,4,5-tetrahydrodipicolinate + NADH + H(+) [RHEA:35323]
  (S)-2,3,4,5-tetrahydrodipicolinate + NADP(+) + H2O = (2S,4S)-4-hydroxy-2,3,4,5-tetrahydrodipicolinate + NADPH + H(+) [RHEA:35331]

Sub-pathway: LL-2,6-diaminopimelate from (S)-tetrahydrodipicolinate (succinylase route)
Step 1 of 3: 2,3,4,5-tetrahydropyridine-2,6-dicarboxylate N-succinyltransferase (EC 2.3.1.117). Genes: dapD (CA982_06805, A0A243QE42)
  (S)-2,3,4,5-tetrahydrodipicolinate + succinyl-CoA + H2O = (S)-2-succinylamino-6-oxoheptanedioate + CoA [RHEA:17325]
Step 3 of 3: succinyl-diaminopimelate desuccinylase (EC 3.5.1.18). Genes: CA982_03330 (A0A243QES8)
  N-succinyl-(2S,6S)-2,6-diaminopimelate + H2O = (2S,6S)-2,6-diaminopimelate + succinate [RHEA:22608]

Sub-pathway: DL-2,6-diaminopimelate from LL-2,6-diaminopimelate
Step 1 of 1: diaminopimelate epimerase (EC 5.1.1.7). Genes: dapF (CA982_18720, A0A2C9ZII1)
  (2S,6S)-2,6-diaminopimelate = meso-2,6-diaminopimelate [RHEA:15393]

Sub-pathway: L-lysine from DL-2,6-diaminopimelate
Step 1 of 1: diaminopimelate decarboxylase (EC 4.1.1.20). Genes: lysA (CA982_13710, A0A243Q978)
  meso-2,6-diaminopimelate + H(+) = L-lysine + CO2 [RHEA:15101]

Pathway: L-lysine biosynthesis via DAP pathway (amino-acid biosynthesis) in Gordonia lacunae.
